Organism: Flaviflexus ciconiae. Proteins placed by automatic annotation (unreviewed entries).

Sub-pathway: L-serine from 3-phospho-D-glycerate
Step 1 of 3: phosphoglycerate dehydrogenase (EC 1.1.1.95); 2-oxoglutarate reductase (EC 1.1.1.399). Genes: EJ997_01515 (A0A3S9PV39)
  (2R)-3-phosphoglycerate + NAD(+) = 3-phosphooxypyruvate + NADH + H(+) [RHEA:12641]
  (R)-2-hydroxyglutarate + NAD(+) = 2-oxoglutarate + NADH + H(+) [RHEA:49612]
Step 2 of 3: phosphoserine transaminase (EC 2.6.1.52). Genes: EJ997_11105 (A0A3Q9G901)
  O-phospho-L-serine + 2-oxoglutarate = 3-phosphooxypyruvate + L-glutamate [RHEA:14329]
  4-(phosphooxy)-L-threonine + 2-oxoglutarate = (R)-3-hydroxy-2-oxo-4-phosphooxybutanoate + L-glutamate [RHEA:16573]
Step 3 of 3: phosphoserine phosphatase (EC 3.1.3.3). Genes: serB (EJ997_02615, A0A3Q9G373)
  O-phospho-L-serine + H2O = L-serine + phosphate [RHEA:21208]
  O-phospho-D-serine + H2O = D-serine + phosphate [RHEA:24873]

Pathway: L-serine biosynthesis (amino-acid biosynthesis) in Flaviflexus ciconiae.
